EMBL GEMs Pilibacter termitis ATCC BAA 1030: Cofactor and Prosthetic Group Biosynthesis
Organism: Pilibacter termitis ATCC BAA 1030
69 reactions and 52 genes.
The model file names no subsystems; reactions are grouped by the subsystem or pathway that their identifiers have in BiGG, VMH, KEGG or MetaCyc, so a group may be only a fragment of its pathway.

- Apoprotein + CoA -> Acyl carrier protein + H+ + Adenosine 3',5'-bisphosphate in the cytosol. Acyl-carrier protein synthase (EC 2.7.8.7), encoded by WP_078807623.1.
- 4-amino-4-deoxychorismate -> 4-Aminobenzoate + H+ + Pyruvate in the cytosol. 4-aminobenzoate synthase (EC 4.1.3.38), encoded by WP_078807551.1.
- 4-Aminobenzoate + 6-hydroxymethyl-dihydropterin pyrophosphate -> Dihydropteroate + Diphosphate in the cytosol. Dihydropteroate synthase (EC 2.5.1.15), no gene assigned.
- ATP + Dihydropteroate + L-Glutamate -> ADP + 7,8-Dihydrofolate + H+ + Phosphate in the cytosol. Dihydrofolate synthase (EC 6.3.2.17), encoded by WP_078806468.1.
- 7,8-Dihydrofolate + H+ + NADPH <-> NADP+ + 5,6,7,8-Tetrahydrofolate in the cytosol. Dihydrofolate reductase (EC 1.5.1.3), encoded by WP_078806912.1.
- Glyceraldehyde 3-phosphate + H+ + Pyruvate -> CO2 + 1-deoxy-D-xylulose 5-phosphate in the cytosol. 1-deoxy-D-xylulose 5-phosphate synthase (EC 2.2.1.7), no gene assigned.
- 1-deoxy-D-xylulose 5-phosphate + H+ + NADPH -> 2-C-methyl-D-erythritol 4-phosphate + NADP+ in the cytosol. 1-deoxy-D-xylulose reductoisomerase (EC 1.1.1.267), encoded by WP_078807269.1.
- 2-C-methyl-D-erythritol 4-phosphate + CTP + H+ -> 4-(cytidine 5'-diphospho)-2-C-methyl-D-erythritol + Diphosphate in the cytosol. 2-C-methyl-D-erythritol 4-phosphate cytidylyltransferase (EC 2.7.7.60), encoded by WP_078806003.1 or WP_078807637.1.
- 4-(cytidine 5'-diphospho)-2-C-methyl-D-erythritol + ATP -> 2-phospho-4-(cytidine 5'-diphospho)-2-C-methyl-D-erythritol + ADP + H+ in the cytosol. 4-(cytidine 5'-diphospho)-2-C-methyl-D-erythritol kinase (EC 2.7.1.148), encoded by WP_078805990.1.
- 2-phospho-4-(cytidine 5'-diphospho)-2-C-methyl-D-erythritol -> 2-C-methyl-D-erythritol 2,4-cyclodiphosphate + CMP in the cytosol. 2-C-methyl-D-erythritol 2,4-cyclodiphosphate synthase (EC 4.6.1.12), encoded by WP_078806002.1.
- 2-C-methyl-D-erythritol 2,4-cyclodiphosphate + NADH -> 1-hydroxy-2-methyl-2-(E)-butenyl 4-diphosphate + H2O + NAD+ in the cytosol. 2C-methyl-D-erythritol 2,4 cyclodiphosphate dehydratase, encoded by WP_078806081.1 or WP_078807908.1.
- H+ + 1-hydroxy-2-methyl-2-(E)-butenyl 4-diphosphate + NADH -> Dimethylallyl diphosphate + H2O + NAD+ in the cytosol. 1-hydroxy-2-methyl-2-(E)-butenyl 4-diphosphate reductase (dmpp) (EC 1.17.1.2), encoded by WP_078806605.1 or WP_078807244.1.
- Dimethylallyl diphosphate + Isopentenyl diphosphate -> Geranyl diphosphate + Diphosphate in the cytosol. Dimethylallyltranstransferase (EC 2.5.1.1), encoded by WP_078807462.1.
- Geranyl diphosphate + Isopentenyl diphosphate -> Farnesyl diphosphate + Diphosphate in the cytosol. Geranyltranstransferase (EC 2.5.1.10), encoded by WP_078807462.1.
- Farnesyl diphosphate + 5 Isopentenyl diphosphate -> All-trans-Octaprenyl diphosphate + 5 Diphosphate in the cytosol. Octaprenyl pyrophosphate synthase (EC 2.5.1.90), no gene assigned.
- 1,4-Dihydroxy-2-naphthoate + All-trans-Octaprenyl diphosphate -> 2-Demethylmenaquinone 8 + CO2 + H+ + Diphosphate in the cytosol. 1,4-dihydroxy-2-naphthoate octaprenyltransferase, encoded by WP_078808028.1.
- Isopentenyl diphosphate <-> Dimethylallyl diphosphate in the cytosol. Isopentenyl-diphosphate D-isomerase (EC 5.3.3.2), encoded by WP_078806497.1.
- H+ + 1-hydroxy-2-methyl-2-(E)-butenyl 4-diphosphate + NADH -> H2O + Isopentenyl diphosphate + NAD+ in the cytosol. 1-hydroxy-2-methyl-2-(E)-butenyl 4-diphosphate reductase (ipdp) (EC 1.17.1.2), encoded by WP_078806605.1 or WP_078807244.1.
- Dethiobiotin + 2 Sulfur <-> Biotin + Hydrogen sulfide in the cytosol. Biotin synthase (EC 2.8.1.6), no gene assigned.
- Chorismate -> 4-Hydroxybenzoate + Pyruvate in the cytosol. Chorismate pyruvate lyase (EC 4.1.3.40), encoded by WP_078808052.1.
- ATP + GDP -> AMP + H+ + Guanosine 3',5'-bis(diphosphate) in the cytosol. GDP diphosphokinase (EC 2.7.6.5), encoded by WP_078807806.1.
- H2O + Guanosine 3',5'-bis(diphosphate) -> GDP + Diphosphate in the cytosol. Guanosine-3',5'-bis(diphosphate) 3'-diphosphatase (EC 3.1.7.2), encoded by WP_078807806.1.
- Oxidized glutathione + H+ + NADPH <-> 2 Reduced glutathione + NADP+ in the cytosol. Glutathione oxidoreductase (EC 1.8.1.7), no gene assigned.
- GTP + H2O -> 2-Amino-4-hydroxy-6-(erythro-1,2,3-trihydroxypropyl)dihydropteridine triphosphate + Formate + H+ in the cytosol. GTP cyclohydrolase I (EC 3.5.4.16), no gene assigned.
- 2-Amino-4-hydroxy-6-(erythro-1,2,3-trihydroxypropyl)dihydropteridine triphosphate + H2O -> Dihydroneopterin monophosphate + H+ + Diphosphate in the cytosol. Dihydroneopterin triphosphate pyrophosphatase (EC 3.6.1.67), encoded by WP_078806246.1 or WP_078806534.1 or WP_078806643.1.
- Dihydroneopterin monophosphate + H2O -> Dihydroneopterin + Phosphate in the cytosol. Dihydroneopterin monophosphate dephosphorylase (EC 3.6.1.-), encoded by WP_078806246.1 or WP_078806534.1.
- Dihydroneopterin <-> 6-hydroxymethyl dihydropterin + Glycolaldehyde in the cytosol. Dihydroneopterin aldolase reversible (EC 4.1.2.25), encoded by WP_078806381.1.
- 6-hydroxymethyl dihydropterin + ATP -> 6-hydroxymethyl-dihydropterin pyrophosphate + AMP + H+ in the cytosol. 6-hydroxymethyl-dihydropterin pyrophosphokinase (EC 2.7.6.3), no gene assigned.
- ATP + GTP -> AMP + Guanosine 3'-diphosphate 5'-triphosphate + H+ in the cytosol. GTP diphosphokinase (EC 2.7.6.5), encoded by WP_078806419.1 or WP_078807869.1.
- Guanosine 3'-diphosphate 5'-triphosphate + H2O -> GTP + Diphosphate in the cytosol. Guanosine 3'-diphosphate 5'-triphosphate 3'-diphosphatase (EC 3.1.7.2), encoded by WP_078807806.1.
- 4-Methyl-5-(2-hydroxyethyl)-thiazole + ATP -> 4-Methyl-5-(2-phosphoethyl)-thiazole + ADP + H+ in the cytosol. Hydroxyethylthiazole kinase (EC 2.7.1.50), encoded by WP_078806482.1.
- 2-Methyl-4-amino-5-hydroxymethylpyrimidine diphosphate + 4-Methyl-5-(2-phosphoethyl)-thiazole + H+ -> Diphosphate + Thiamin monophosphate in the cytosol. Thiamine-phosphate diphosphorylase (EC 2.5.1.3), encoded by WP_078806483.1 or WP_078806522.1.
- ATP + Thiamin monophosphate -> ADP + Thiamine diphosphate in the cytosol. Thiamine-phosphate kinase (EC 2.7.4.16), no gene assigned.
- 2 H2O + Thiamine diphosphate -> H+ + 2 Phosphate + Thiamin in the cytosol. Acidphosphatase (EC 3.1.3.2), no gene assigned.
- 4-Amino-5-hydroxymethyl-2-methylpyrimidine + ATP -> 4-Amino-2-methyl-5-phosphomethylpyrimidine + ADP + H+ in the cytosol. Hydroxymethylpyrimidine kinase (ATP) (EC 2.7.1.49), encoded by WP_078806450.1 or WP_078806522.1.
- 4-Amino-2-methyl-5-phosphomethylpyrimidine + ATP -> 2-Methyl-4-amino-5-hydroxymethylpyrimidine diphosphate + ADP in the cytosol. Phosphomethylpyrimidine kinase (EC 2.7.4.7), encoded by WP_078806450.1 or WP_078806522.1.
- 2-Methyl-4-amino-5-hydroxymethylpyrimidine diphosphate + H2O -> 4-Amino-2-methyl-5-phosphomethylpyrimidine + H+ + Phosphate in the cytosol. 2-Methyl-4-amino-5-hydroxymethylpyrimidine diphosphatase, encoded by WP_078806880.1 or WP_078807255.1 or WP_078807588.1.
- H+ + Octanoyl-ACP (n-C8:0ACP) -> Acyl carrier protein + Octanoate (protein bound) in the cytosol. Lipoyl(octanoyl) transferase, no gene assigned.
- [4Fe-4S] iron-sulfur cluster + 2 S-Adenosyl-L-methionine + H+ + NAD+ + Octanoate (protein bound) -> [2Fe-2S] iron-sulfur cluster + 2 5'-Deoxyadenosine + 2 Fe2+ + Lipoate (protein bound) + 2 L-Methionine + NADH in the cytosol. Lipoate synthase, no gene assigned.
- [2Fe-2S] iron-sulfur cluster + S-Adenosyl-L-methionine + Dethiobiotin -> [2Fe-1S] desulfurated iron-sulfur cluster + Biotin + 5'-Deoxyadenosine + H+ + L-Methionine in the cytosol. Biotin synthase, no gene assigned.
- [2Fe-1S] desulfurated iron-sulfur cluster + IscS with bound sulfur + IscU scaffold protein -> 4 H+ + IscS sulfur acceptor protein + IscU with bound [2Fe-2S] cluster in the cytosol. ISC [2Fe-2S] regeneration, encoded by WP_078806235.1 and WP_078808269.1.
- L-Cysteine + IscS sulfur acceptor protein -> L-Alanine + IscS with bound sulfur in the cytosol. ISC Cysteine desulfuration, encoded by WP_078808269.1.
- L-Alanine + Pyridoxal 5'-phosphate -> Pyridoxamine 5'-phosphate + Pyruvate in the cytosol. Alanine transaminase, encoded by WP_078808367.1.
- H2O + Pyridoxamine 5'-phosphate -> Phosphate + Pyridoxamine in the cytosol. Hypothetical enyme (EC 3.1.3.74), encoded by WP_078807413.1.
- H2O + O2 + Pyridoxamine 5'-phosphate -> Hydrogen peroxide + Ammonium + Pyridoxal 5'-phosphate in the cytosol. Pyridoxamine 5'-phosphate oxidase (EC 1.4.3.5), no gene assigned.
- D-Alanine + Pyridoxal 5'-phosphate -> Pyridoxamine 5'-phosphate + Pyruvate in the cytosol. D-alanine transaminase, encoded by WP_078808367.1.
- FADH2 + 2 Fe2+ + 2 IscS with bound sulfur + IscU with bound [2Fe-2S] cluster -> FAD + 6 H+ + 2 IscS sulfur acceptor protein + IscU with two bound [2Fe-2S] clusters in the cytosol. ISC [2Fe-2S] Synthesis II, no gene assigned.
- FADH2 + 2 H+ + IscU with two bound [2Fe-2S] clusters -> FAD + IscU with bound [4Fe-4S] cluster in the cytosol. ISC [4Fe-4S] Reduction, encoded by WP_078806235.1.
- 4 H+ + IscU with bound [4Fe-4S] cluster -> [4Fe-4S] iron-sulfur cluster + IscU scaffold protein in the cytosol. ISC [4Fe-4S] Transfer, no gene assigned.
- 5'-Deoxyadenosine + H2O -> 5'-deoxyribose + Adenine in the cytosol. 5'-deoxyadenosine nuclosidase, encoded by WP_078807996.1.
- H2O + NAD+ -> AMP + 2 H+ + NMN in the cytosol. NAD diphosphatase (EC 3.6.1.9), encoded by WP_078806577.1.
- ATP + H+ + NMN -> NAD+ + Diphosphate in the cytosol. Nicotinamide-nucleotide adenylyltransferase (EC 2.7.7.18), encoded by WP_078806367.1.
- ATP + NAD+ -> ADP + H+ + NADP+ in the cytosol. NAD kinase (EC 2.7.1.23), encoded by WP_078806420.1.
- H2O + NADP+ -> NAD+ + Phosphate in the cytosol. NADP phosphatase (EC 3.1.3.-), no gene assigned.
- ATP + Deamino-NAD+ + Ammonium -> AMP + H+ + NAD+ + Diphosphate in the cytosol. NAD synthase (nh3) (EC 6.3.1.5), encoded by WP_078806796.1 or WP_078807192.1.
- H2O + Nicotinamide -> Nicotinate + Ammonium in the cytosol. Nicotinamidase (EC 3.5.1.19), encoded by WP_078806581.1 or WP_078808012.1.
- O-Succinylbenzoyl-CoA -> CoA + 1,4-Dihydroxy-2-naphthoate in the cytosol. Naphthoate synthase (EC 4.1.3.36), no gene assigned.
- ATP + H+ + Octanoate (n-C8:0) -> AMP + Octanoate (protein bound) + Diphosphate in the cytosol. Octanoate non-lipoylated apo domain ligase, encoded by WP_078806168.1.
- ATP + (R)-Pantothenate -> D-4'-Phosphopantothenate + ADP + H+ in the cytosol. Pantothenate kinase (EC 2.7.1.33), encoded by WP_078807918.1.
- D-4'-Phosphopantothenate + CTP + L-Cysteine -> N-((R)-4-Phosphopantothenoyl)-L-cysteine + CMP + H+ + Diphosphate in the cytosol. Phosphopantothenate-cysteine ligase (EC 6.3.2.5), encoded by WP_078806019.1 or WP_078806020.1.
- N-((R)-4-Phosphopantothenoyl)-L-cysteine + H+ -> CO2 + Pantetheine 4'-phosphate in the cytosol. Phosphopantothenoylcysteine decarboxylase (EC 4.1.1.36), encoded by WP_078806019.1 or WP_078806020.1.
- ATP + H+ + Pantetheine 4'-phosphate -> Dephospho-CoA + Diphosphate in the cytosol. Pantetheine-phosphate adenylyltransferase (EC 2.7.7.3), encoded by WP_078807525.1.
- ATP + Dephospho-CoA -> ADP + CoA + H+ in the cytosol. Dephospho-CoA kinase (EC 2.7.1.24), encoded by WP_078807395.1.
- ATP + Pyridoxal -> ADP + H+ + Pyridoxal 5'-phosphate in the cytosol. Pyridoxal kinase (EC 2.7.1.35), no gene assigned.
- ATP + Riboflavin -> ADP + FMN + H+ in the cytosol. Riboflavin kinase (EC 2.7.1.26), encoded by WP_078806536.1.
- ATP + FMN + H+ -> FAD + Diphosphate in the cytosol. FMN adenylyltransferase (EC 2.7.7.2), encoded by WP_078806536.1.
- FMN + H+ + NADH -> Reduced FMN + NAD+ in the cytosol. FMN reductase (EC 1.5.1.42), encoded by WP_078807978.1.
- H2O + Pyridoxine 5'-phosphate -> Phosphate + Pyridoxine in the cytosol. Pyridoxine 5-phosphate phosphatase (EC 3.1.3.74), encoded by WP_078806549.1 or WP_078807413.1.
- ATP + Pyridoxine -> ADP + H+ + Pyridoxine 5'-phosphate in the cytosol. Pyridoxine kinase (EC 2.7.1.35), no gene assigned.